Organism: Homo sapiens
Evidence: text mining, prediction, high-throughput screens or automatic expansion of pathway diagrams; not curated as such by hand

Text-mined or predicted regulation:
1. Transcription factors without a cited paper, each regulates transcription of [this gene product]: CTCF [ENCODE-proximal, PAZAR, DoRothEA confidence D]; E2F4, EGR1, ETS1, TFAP2C, ZNF263 [PAZAR, DoRothEA confidence D]; ZEB1 [ENCODE-proximal]

Target: HDDC3
Identifier: Q8N4P3
Protein name: Guanosine-3',5'-bis(diphosphate) 3'-pyrophosphohydrolase MESH1